Pathway: Nicotinate and nicotinamide metabolism - Chamaesiphon minutus
KEGG pathway cmp00760
Organism: Chamaesiphon minutus (Prokaryotes > Bacteria > Cyanobacteriota > Chamaesiphon)
Genes are placed on KEGG's reference pathway by orthology. The organism may not use every step.
Class: Metabolism > Metabolism of cofactors and vitamins

## NAD biosynthesis, aspartate => quinolinate => NAD (module M00115, complete in this genome)
1) L-Aspartate => Iminoaspartate. L-Aspartate + Oxygen <=> Iminoaspartate + Hydrogen peroxide (R00481, EC 1.4.3.16). Catalysed by L-aspartate oxidase: Cha6605_3770.
2) Iminoaspartate => Quinolinate. Quinolinate + 2 H2O + Orthophosphate <=> Iminoaspartate + Glycerone phosphate (R04292, EC 2.5.1.72). Catalysed by quinolinate synthase: Cha6605_5371.
3) Quinolinate => Nicotinate D-ribonucleotide. Nicotinate D-ribonucleotide + Diphosphate + CO2 <=> Quinolinate + 5-Phospho-alpha-D-ribose 1-diphosphate (R03348, EC 2.4.2.19). Catalysed by nicotinate-nucleotide pyrophosphorylase (carboxylating): Cha6605_0687.
4) Nicotinate D-ribonucleotide <=> Deamino-NAD+. ATP + Nicotinate D-ribonucleotide <=> Diphosphate + Deamino-NAD+ (R03005, EC 2.7.7.1, 2.7.7.18). Catalysed by nicotinate-nucleotide adenylyltransferase: Cha6605_5152; HTH-type transcriptional regulator, transcriptional repressor of NAD biosynthesis genes: Cha6605_1091.
5) Deamino-NAD+ => NAD+. ATP + Deamino-NAD+ + L-Glutamine + H2O <=> AMP + Diphosphate + NAD+ + L-Glutamate (R00257, EC 6.3.5.1). Catalysed by NAD+ synthase (glutamine-hydrolysing): Cha6605_5149.

## Further reactions
Succinate semialdehyde => Succinate. Succinate semialdehyde + NAD+ + H2O <=> Succinate + NADH + H+ (R00713, EC 1.2.1.16). Catalysed by succinate-semialdehyde dehydrogenase / glutarate-semialdehyde dehydrogenase: Cha6605_0682.
Succinate semialdehyde => Succinate. Succinate semialdehyde + NADP+ + H2O <=> Succinate + NADPH + H+ (R00714, EC 1.2.1.16, 1.2.1.79). Catalysed by succinate-semialdehyde dehydrogenase / glutarate-semialdehyde dehydrogenase: Cha6605_0682.
Nicotinate D-ribonucleotide => Nicotinate D-ribonucleoside. Nicotinate D-ribonucleotide + H2O <=> Nicotinate D-ribonucleoside + Orthophosphate (R03346, EC 3.1.3.5). Catalysed by 5'/3'-nucleotidase: Cha6605_0310.
Nicotinamide D-ribonucleotide <=> NAD+. ATP + Nicotinamide D-ribonucleotide <=> Diphosphate + NAD+ (R00137, EC 2.7.7.1, 2.7.7.18). Catalysed by nicotinate-nucleotide adenylyltransferase: Cha6605_5152; HTH-type transcriptional regulator, transcriptional repressor of NAD biosynthesis genes: Cha6605_1091.
NAD+ => NADP+. ATP + NAD+ <=> ADP + NADP+ (R00104, EC 2.7.1.23). Catalysed by NAD+ kinase: Cha6605_4647, Cha6605_3738.
NAD+ => Nicotinamide. NAD+ + Histone N6-acetyl-L-lysine + H2O <=> Nicotinamide + Histone-L-lysine + O-Acetyl-ADP-ribose + H+ (R10633, EC 2.3.1.286). Catalysed by NAD-dependent protein deacetylase/lipoamidase: Cha6605_3398.
NAD+ => Nicotinamide. NAD+ + Protein N6-acetyl-L-lysine + H2O <=> Nicotinamide + Protein lysine + O-Acetyl-ADP-ribose + H+ (R10634, EC 2.3.1.286). Catalysed by NAD-dependent protein deacetylase/lipoamidase: Cha6605_3398.
NAD+ <=> NADP+. NADPH + NAD+ + H+ <=> NADP+ + NADH + H+ (R13176, EC 7.1.1.1). Catalysed by proton-translocating NAD(P)+ transhydrogenase subunit alpha: Cha6605_2501, Cha6605_2502; proton-translocating NAD(P)+ transhydrogenase subunit beta: Cha6605_2500.
Nicotinamide D-ribonucleotide => Nicotinamide-beta-riboside. Nicotinamide D-ribonucleotide + H2O <=> Nicotinamide-beta-riboside + Orthophosphate (R02323, EC 3.1.3.5). Catalysed by 5'/3'-nucleotidase: Cha6605_0310.
Nicotinamide-beta-riboside => Nicotinamide D-ribonucleotide. ATP + Nicotinamide-beta-riboside <=> ADP + Nicotinamide D-ribonucleotide (R02324, EC 2.7.1.22). Catalysed by HTH-type transcriptional regulator, transcriptional repressor of NAD biosynthesis genes: Cha6605_1091.

## Compounds on the reference map, across all species
NAD+; NADP+; Pyruvate; Succinate; L-Aspartate; Glycerone phosphate; Fumarate; Nicotinamide; Propanoate; Succinate semialdehyde; Nicotinate; 4-Aminobutanoate; Nicotinamide D-ribonucleotide; Nicotine; Deamino-NAD+; 2,3-Dimethylmaleate; 6-Hydroxynicotinate; (S)-6-Hydroxynicotine; 2,5-Dihydroxypyridine; Nicotinate D-ribonucleotide; 6-Hydroxypseudooxynicotine; Maleic acid; Maleamate; Methylitaconate; 1-Methylnicotinamide; 2-Methyleneglutarate; (R)-6-Hydroxynicotine; 2,6-Dihydroxypyridine; Nicotinamide-beta-riboside; 2,3,6-Trihydroxypyridine; (2R,3S)-2,3-Dimethylmalate; Quinolinate; 6-Oxo-1,4,5,6-tetrahydronicotinate; Nicotinurate; Iminoaspartate; Nicotinate D-ribonucleoside; N1-Methyl-2-pyridone-5-carboxamide; N1-Methyl-4-pyridone-5-carboxamide; 1-Methylpyrrolinium; 2,6-Dihydroxynicotinate; 2,6-Dihydroxypseudooxynicotine; 4-Methylaminobutyrate; 2,6-Dihydroxy-N-methylmyosmine; Blue pigment; 2-Formylglutarate; (R)-Nicotine; (S)-2-(Hydroxymethyl)glutarate; N-Formylmaleamic acid; 4-Oxo-1-(3-pyridyl)-1-butanone; 3-Succinoylpyridine; 6-Hydroxy-3-succinoylpyridine; Pseudooxynicotine; 3,3'-Bipyridine-2,2',5,5',6,6'-hexol; 5-(N-Methyl-4,5-dihydro-1H-pyrrol-2-yl)pyridin-2-ol; N-Methylmyosmine

## Modules complete in this genome
NAD biosynthesis, aspartate => quinolinate => NAD (M00115)

## Related pathways
Citrate cycle (TCA cycle); Alanine, aspartate and glutamate metabolism; Tryptophan metabolism; Pyruvate metabolism; C5-Branched dibasic acid metabolism
